Organism: Vibrio aerogenes CECT 7868. Proteins placed by automatic annotation (unreviewed entries).

Sub-pathway: phenylpyruvate from prephenate
Step 1 of 1: prephenate dehydratase (EC 4.2.1.51); chorismate mutase (EC 5.4.99.5). Genes: pheA (VA7868_01517, A0A1M5Y741)
  prephenate + H(+) = 3-phenylpyruvate + CO2 + H2O [RHEA:21648]
  chorismate = prephenate [RHEA:13897]

Pathway: L-phenylalanine biosynthesis (amino-acid biosynthesis) in Vibrio aerogenes CECT 7868.
